Fructose and mannose metabolism in Caenorhabditis briggsae
Subsystem of Path2Models BMID000000141088, a genome-scale metabolic model of Caenorhabditis briggsae. It holds 17 reactions and 18 genes.
The model assigns no subsystems; reactions are grouped by the KEGG pathway of their KEGG reaction, so a group may be only a fragment of its pathway. Arrows are two-way because the pipeline did not curate directions.

- D-fructofuranose 1,6-bisphosphate(4-) <=> D-glyceraldehyde 3-phosphate + glycerone phosphate in the intracellular. D-fructose-1,6-bisphosphate D-glyceraldehyde-3-phosphate-lyase (glycerone-phosphate-forming) (EC 4.1.2.13), encoded by CBG09060 or CBG15316. KEGG R01068, R01070.
- glycerone phosphate <=> D-glyceraldehyde 3-phosphate in the intracellular. D-glyceraldehyde-3-phosphate aldose-ketose-isomerase (EC 5.3.1.1), encoded by CBG21017. KEGG R01015.
- D-glyceraldehyde + glycerone phosphate <=> D-fructofuranose 1-phosphate(2-) in the intracellular. D-Fructose 1-phosphate D-glyceraldehyde-3-phosphate-lyase (EC 4.1.2.13), encoded by CBG09060 or CBG15316. KEGG R02568.
- H(+) + D-fructofuranose 1,6-bisphosphate(4-) + ADP <=> ATP + beta-D-fructofuranose 6-phosphate(2-) in the intracellular. ATP:D-fructose-6-phosphate 1-phosphotransferase (EC 2.7.1.11), encoded by CBG02020 or CBG19122 or CBG04165. KEGG R00756, R04779.
- H2O + D-fructofuranose 1,6-bisphosphate(4-) <=> beta-D-fructofuranose 6-phosphate(2-) + phosphate in the intracellular. D-Fructose-1,6-bisphosphate 1-phosphohydrolase (EC 3.1.3.11), encoded by CBG04165 or CBG02020 or CBG19122. KEGG R00762, R04780.
- H(+) + ADP + beta-D-fructofuranose 6-phosphate(2-) <=> beta-D-fructofuranose + ATP in the intracellular. ATP:D-fructose 6-phosphotransferase (EC 2.7.1.1, 2.7.1.4), encoded by CBG19465. KEGG R00760, R00867.
- H(+) + NADH(2-) + beta-D-fructofuranose <=> D-glucitol + NAD(+) in the intracellular. D-Glucitol:NAD+ 2-oxidoreductase (EC 1.1.1.12, 1.1.1.14, 1.1.1.15, 1.1.1.9), encoded by CBG08605. KEGG R00875.
- H(+) + NADPH + alpha-D-glucose <=> D-glucitol + NADP(+) in the intracellular. D-Glucitol:NADP+ 1-oxidoreductase (EC 1.1.1.21), encoded by CBG20740. KEGG R01787.
- H(+) + GDP-4-dehydro-6-deoxy-alpha-D-mannose(2-) + NADPH <=> GDP-beta-L-fucose(2-) + NADP(+) in the intracellular. GDP-L-fucose:NADP+ 4-oxidoreductase (3,5-epimerizing) (EC 1.1.1.271), encoded by CBG16511. KEGG R05692.
- H2O + beta-D-fructofuranose 2,6-bisphosphate(4-) <=> beta-D-fructofuranose 6-phosphate(2-) + phosphate in the intracellular. beta-D-fructose-2,6-bisphosphate 2-phosphohydrolase (EC 3.1.3.25, 3.1.3.46), encoded by CBG09461 or CBG10830. KEGG R00763, R02731.
- beta-D-fructofuranose 6-phosphate(2-) <=> D-mannopyranose 6-phosphate(2-) in the intracellular. D-mannose-6-phosphate aldose-ketose-isomerase (EC 5.3.1.8), encoded by CBG09990 or CBG19118. KEGG R00772, R01819.
- H(+) + D-mannopyranose 6-phosphate(2-) + ADP <=> D-mannopyranose + ATP in the intracellular. ATP:D-mannose 6-phosphotransferase (EC 2.7.1.1, 2.7.1.7), encoded by CBG19465. KEGG R01326.
- 2 H(+) + D-mannopyranose 6-phosphate(2-) + Protein histidine <=> D-mannopyranose + Protein N(pi)-phospho-L-histidine in the intracellular. Protein-N(pai)-phosphohistidine:sugar N(pai)-phosphotransferase (EC 2.7.1.69), encoded by CBG19465. KEGG R02630.
- alpha-D-mannose 1-phosphate(2-) <=> D-mannopyranose 6-phosphate(2-) in the intracellular. D-mannose 6-phosphate 1,6-phosphomutase (EC 5.4.2.8), encoded by CBG18762. KEGG R01818.
- H2O + GDP-4-dehydro-6-deoxy-alpha-D-mannose(2-) <=> GDP-alpha-D-mannose in the intracellular. GDP-mannose 4,6-hydro-lyase (GDP-4-dehydro-6-deoxy-D-mannose-forming) (EC 4.2.1.47), encoded by CBG21737. KEGG R00888.
- H(+) + GTP + alpha-D-mannose 1-phosphate(2-) <=> diphosphate(3-) + GDP-alpha-D-mannose in the intracellular. GTP:alpha-D-mannose-1-phosphate guanylyltransferase (EC 2.7.7.13), encoded by CBG06266 or CBG12186. KEGG R00885.
- H(+) + GDP-alpha-D-mannose + phosphate <=> H(+) + GDP(2-) + alpha-D-mannose 1-phosphate(2-) in the intracellular. GDP:D-mannose-1-phosphate guanylyltransferase (EC 2.7.7.22), encoded by CBG06266 or CBG12186. KEGG R00883.

Genes: CBG09060, CBG15316, CBG21017, CBG02020, CBG19122, CBG04165, CBG20740, CBG08605, CBG19465, CBG09461, CBG10830, CBG09990, CBG19118, CBG18762, CBG16511, CBG21737, CBG06266, CBG12186